Organism: Paracidovorax avenae ATCC 19860, genome GCF_000176855.2 (Betaproteobacteria); 18 of 24 orthologous groups of one pathway present.

- CysG, Uroporphyrinogen-III C-methyltransferase (COG0007; EC 2.1.1.107): ACAV_RS15125 (WP_013595444.1, 286 aa)
  uroporphyrinogen III + 2 S-adenosyl-L-methionine = precorrin-2 + 2 S-adenosyl-L-homocysteine + H(+)
- CobF, Precorrin-2 methylase (COG2243; EC 2.1.1.130): ACAV_RS00465 (WP_013592608.1, 300 aa)
  precorrin-2 + S-adenosyl-L-methionine = precorrin-3A + S-adenosyl-L-homocysteine + H(+)
- CobJ, Precorrin-3B methylase (COG1010; EC 2.1.1.131): ACAV_RS00485 (WP_013592612.1, 334 aa)
  precorrin-3B + S-adenosyl-L-methionine = precorrin-4 + S-adenosyl-L-homocysteine + 3 H(+)
- CobM, Precorrin-4 methylase (COG2875; EC 2.1.1.133;EC 2.1.1.271): ACAV_RS00440 (WP_013592603.1, 293 aa)
  precorrin-4 + S-adenosyl-L-methionine = precorrin-5 + S-adenosyl-L-homocysteine; Co-precorrin-4 + S-adenosyl-L-methionine = Co-precorrin-5A + S-adenosyl-L-homocysteine + H(+)
- CobL, Precorrin-6B methylase 1 (COG2241; EC 2.1.1.132): ACAV_RS00460 (WP_013592607.1, 444 aa)
  precorrin-6B + 2 S-adenosyl-L-methionine = precorrin-8X + 2 S-adenosyl-L-homocysteine + CO2 + 3 H(+)
- CobL, Precorrin-6B methylase 2 (COG2242; EC 2.1.1.132): ACAV_RS00460 (WP_013592607.1, 444 aa)
  precorrin-6B + 2 S-adenosyl-L-methionine = precorrin-8X + 2 S-adenosyl-L-homocysteine + CO2 + 3 H(+)
- CobH, Precorrin-8X methylmutase CbiC/CobH (COG2082; EC 5.4.99.61): ACAV_RS00450 (WP_013592605.1, 234 aa)
  precorrin-8X + 3 H(+) = hydrogenobyrinate
- CobB, Cobyrinic acid a,c-diamide synthase (COG1797; EC 6.3.5.9;EC6.3.5.11): ACAV_RS07775 (WP_013594020.1, 481 aa)
  hydrogenobyrinate + 2 L-glutamine + 2 ATP + 2 H2O = hydrogenobyrinate a,c-diamide + 2 L-glutamate + 2 ADP + 2 phosphate + 2 H(+); cob(II)yrinate + 2 L-glutamine + 2 ATP + 2 H2O = cob(II)yrinate a,c diamide + 2 L-glutamate + 2 ADP + 2 phosphate + 2 H(+)
- BtuR, ATP:corrinoid adenosyltransferase (COG2109; EC 2.5.1.17): ACAV_RS07800 (WP_013594025.1, 189 aa)
  (1) 2 cob(II)alamin + reduced [electron-transfer flavoprotein] + 2 ATP = 2 adenosylcob(III)alamin + 2 triphosphate + oxidized [electron-transfer flavoprotein] + 3 H(+). (2) 2 cob(II)yrinate a,c diamide + reduced [electron-transfer flavoprotein] + 2 ATP = 2 adenosylcob(III)yrinate a,c-diamide + 2 triphosphate + oxidized [electron-transfer flavoprotein] + 3 H(+)
- PduO, Cob(II)alamin adenosyltransferase (COG2096; EC 2.5.1.17): ACAV_RS00600 (WP_013592638.1, 195 aa)
  (1) 2 cob(II)alamin + reduced [electron-transfer flavoprotein] + 2 ATP = 2 adenosylcob(III)alamin + 2 triphosphate + oxidized [electron-transfer flavoprotein] + 3 H(+). (2) 2 cob(II)yrinate a,c diamide + reduced [electron-transfer flavoprotein] + 2 ATP = 2 adenosylcob(III)yrinate a,c-diamide + 2 triphosphate + oxidized [electron-transfer flavoprotein] + 3 H(+)
- CobQ, Cobyric acid synthase (COG1492; EC 6.3.5.10): ACAV_RS07835 (WP_013594032.1, 492 aa)
  adenosylcob(III)yrinate a,c-diamide + 4 L-glutamine + 4 ATP + 4 H2O = adenosylcob(III)yrate + 4 L-glutamate + 4 ADP + 4 phosphate + 4 H(+)
- CbiB, Cobalamin biosynthesis protein CobD/CbiB (COG1270; EC 6.3.1.10): ACAV_RS07810 (WP_013594027.1, 347 aa), ACAV_RS16215 (WP_041829275.1, 330 aa)
  (1) (R)-1-aminopropan-2-yl phosphate + adenosylcob(III)yrate + ATP = adenosylcob(III)inamide phosphate + ADP + phosphate + H(+). (2) (R)-1-aminopropan-2-ol + adenosylcob(III)yrate + ATP = adenosylcob(III)inamide + ADP + phosphate + H(+)
- CobU, Adenosyl cobinamide kinase/adenosyl cobinamide phosphate guanylyltransferase (COG2087; EC 2.7.7.62;EC 2.7.1.156): ACAV_RS07780 (WP_013594021.1, 211 aa)
  adenosylcob(III)inamide phosphate + GTP + H(+) = adenosylcob(III)inamide-GDP + diphosphate; (1) adenosylcob(III)inamide + GTP = adenosylcob(III)inamide phosphate + GDP + H(+). (2) adenosylcob(III)inamide + ATP = adenosylcob(III)inamide phosphate + ADP + H(+)
- CobS, Cobalamin synthase CobS (adenosylcobinamide-GDP ribazoletransferase) (COG0368; EC 2.7.8.26): ACAV_RS04290 (WP_013593347.1, 270 aa)
  (1) alpha-ribazole + adenosylcob(III)inamide-GDP = adenosylcob(III)alamin + GMP + H(+). (2) alpha-ribazole 5'-phosphate + adenosylcob(III)inamide-GDP = adenosylcob(III)alamin 5'-phosphate + GMP + H(+)
- SirB, Sirohydrochlorin ferrochelatase (COG2138; EC 4.99.1.3): ACAV_RS00445 (WP_013592604.1, 382 aa), ACAV_RS10325 (WP_013594515.1, 134 aa)
  (1) Co-sirohydrochlorin + 2 H(+) = sirohydrochlorin + Co(2+). (2) Co-precorrin-2 + 3 H(+) = precorrin-2 + Co(2+)
- CbiG, Cobalt-precorrin 5A hydrolase (COG2073; EC 3.7.1.12): ACAV_RS00470 (WP_013592609.1, 266 aa), ACAV_RS00475 (WP_041828893.1, 148 aa)
  Co-precorrin-5A + H2O = Co-precorrin-5B + acetaldehyde + H(+)
- CbiD, Cobalt-precorrin-5B methyltransferase (COG1903; EC 2.1.1.195): ACAV_RS00455 (WP_013592606.1, 375 aa)
  Co-precorrin-5B + S-adenosyl-L-methionine = Co-precorrin-6A + S-adenosyl-L-homocysteine
- CobT, NaMN:DMB phosphoribosyltransferase (COG2038; EC 2.4.2.21): ACAV_RS07840 (WP_041829053.1, 357 aa)
  5,6-dimethylbenzimidazole + nicotinate beta-D-ribonucleotide = alpha-ribazole 5'-phosphate + nicotinate + H(+)
Not found in this genome: CobK (COG2099), CobN (COG1429), CobT2 (COG4547), CobY (COG2266), CbiK (COG4822), CbiZ (COG1865)

Pathway or system: Cobalamine/B12 biosynthesis.
